Glyoxylate and dicarboxylate metabolism in Methyloceanibacter marginalis R 67177
Subsystem of EMBL GEMs Methyloceanibacter marginalis R 67177, a genome-scale metabolic model of Methyloceanibacter marginalis R 67177. It holds 3 reactions and 4 genes.
The model file names no subsystems; reactions are grouped by the subsystem or pathway that their identifiers have in BiGG, VMH, KEGG or MetaCyc, so a group may be only a fragment of its pathway.

- Glycolate + O2 → Glyoxylate + Hydrogen peroxide in the cytosol. Glycolate oxidase (EC 1.1.3.15), encoded by WP_069622803.1 and WP_069622805.1 and WP_083237972.1.
- Glyoxylate + H2O + NAD+ → 2 H+ + NADH + Oxalate in the cytosol. Glyoxylate oxidase, encoded by WP_069623773.1.
- Glyoxylate + L-Serine ⇌ Glycine + Hydroxypyruvate in the cytosol. Serine-glyoxilate aminotransferase (EC 2.6.1.45), no gene assigned.

Genes: WP_069623773.1, WP_069622803.1, WP_069622805.1, WP_083237972.1